# Burkholderia multivorans N167

Carbohydrate-active enzymes of this genome, by CAZy family (locus or protein name [GenBank protein]).
Taxonomy ID: 87883
Lineage: cellular organisms; Bacteria; Pseudomonadati; Pseudomonadota; Betaproteobacteria; Burkholderiales; Burkholderiaceae; Burkholderia; Burkholderia cepacia complex
Glycoside Hydrolases (GH) in 40 proteins; GlycosylTransferases (GT) in 64 proteins; Carbohydrate Esterases (CE) in 4 proteins; Carbohydrate-Binding Modules (CBM) in 10 proteins

GH2
  V2E43_20720 [WVN47776.1]
GH3
  V2E43_05215 (NagZ) [WVN45285.1]
  V2E43_20650 [WVN47766.1]
GH8
  V2E43_06770 (BcsZ) [WVN45571.1]
GH13
  V2E43_27495 (TreS) [WVN47935.1]
  V2E43_27520 (TreY) [WVN47940.1]
GH15
  V2E43_27425 [WVN47921.1]
  V2E43_11570 [WVN43502.1]
GH23
  V2E43_17605 [WVN47205.1]
  V2E43_15145 [WVN44186.1]
  V2E43_04240 [WVN45104.1]
  V2E43_06525 [WVN45526.1]
GH23+CBM50+CBM50
  V2E43_05870 [WVN45405.1]
GH24
  V2E43_27175 [WVN47874.1]
  V2E43_06410 [WVN45506.1]
GH28
  V2E43_26865 [WVN48277.1]
GH37
  V2E43_23615 (TreA) [WVN46430.1]
GH42
  V2E43_16030 [WVN46909.1]
GH73
  V2E43_15060 (FlgJ) [WVN44169.1]
GH77
  V2E43_27515 (MalQ) [WVN47939.1]
GH87
  V2E43_23775 [WVN46461.1]
  V2E43_20700 [WVN47773.1]
GH102
  V2E43_02360 [WVN44746.1]
GH103
  V2E43_04795 (MltB) [WVN45204.1]
GH104
  V2E43_10375 [WVN43284.1]
  V2E43_11830 [WVN43553.1]
GH176
  V2E43_23915 [WVN46489.1]
GHnc
  V2E43_00325 [WVN44378.1]
  V2E43_23515 [WVN46411.1]
  V2E43_21690 [WVN46069.1]
  V2E43_06705 [WVN45559.1]
  V2E43_00995 [WVN44505.1]
  V2E43_09215 (MltG) [WVN43077.1]
GHnc+GH13
  V2E43_27490 [WVN47934.1]
GT1
  V2E43_17990 [WVN47276.1]
GT2
  V2E43_16325 [WVN46965.1]
  V2E43_15710 [WVN44295.1]
  V2E43_06795 (BcsA) [WVN45576.1]
  V2E43_18445 [WVN47362.1]
  V2E43_20575 [WVN47752.1]
  V2E43_27715 [WVN47978.1]
  V2E43_09045 [WVN43044.1]
  V2E43_20190 (PgaC) [WVN47681.1]
  V2E43_27740 [WVN47983.1]
  V2E43_04040 [WVN45066.1]
  V2E43_11500 [WVN43488.1]
  V2E43_11505 [WVN43489.1]
GT2+GH26
  V2E43_23480 [WVN46404.1]
GT4
  V2E43_27695 [WVN47974.1]
  V2E43_03935 [WVN45045.1]
  V2E43_20695 [WVN47772.1]
  V2E43_03980 [WVN45054.1]
  V2E43_09175 [WVN43070.1]
  V2E43_04035 [WVN45065.1]
  V2E43_05335 [WVN45303.1]
  V2E43_18465 [WVN47366.1]
  V2E43_27730 [WVN47981.1]
  V2E43_00820 [WVN44473.1]
  V2E43_20680 [WVN47769.1]
  V2E43_03930 [WVN45044.1]
  V2E43_20690 [WVN47771.1]
  V2E43_11315 [WVN43454.1]
  V2E43_18460 [WVN47365.1]
  V2E43_03925 [WVN45043.1]
  V2E43_03985 [WVN45055.1]
GT4+GT4
  V2E43_19315 [WVN47521.1]
GT4+GT4+GT4
  V2E43_03965 [WVN45051.1]
GT9
  V2E43_13285 (WaaF) [WVN43826.1]
  V2E43_27300 [WVN47897.1]
  V2E43_04410 (WaaC) [WVN45136.1]
  V2E43_11515 [WVN43491.1]
  V2E43_04055 (WaaC) [WVN45804.1]
  V2E43_27750 [WVN47985.1]
  V2E43_27735 [WVN47982.1]
GT19
  V2E43_09860 (LpxB) [WVN43195.1]
GT20
  V2E43_12110 (OtsA) [WVN43605.1]
  V2E43_21705 (OtsA) [WVN46072.1]
  V2E43_05325 (OtsA) [WVN45301.1]
GT21
  V2E43_05385 (HpnI) [WVN45313.1]
GT28
  V2E43_02485 (MurG) [WVN44766.1]
GT30
  V2E43_04065 (WaaA) [WVN45070.1]
GT41
  V2E43_00765 [WVN44462.1]
GT51
  V2E43_16740 [WVN47042.1]
  V2E43_09515 [WVN43132.1]
  V2E43_22165 (PbpC) [WVN46156.1]
  V2E43_21345 [WVN46008.1]
  V2E43_17340 [WVN47155.1]
  V2E43_02750 (MtgA) [WVN44816.1]
  V2E43_01615 [WVN44616.1]
GT83
  V2E43_09030 [WVN43041.1]
GT104
  V2E43_05230 (EarP) [WVN45288.1]
GT119
  V2E43_15585 (RodA) [WVN44272.1]
  V2E43_02480 (FtsW) [WVN44765.1]
GT121
  V2E43_15705 [WVN44294.1]
  V2E43_11510 [WVN43490.1]
GTnc
  V2E43_27295 [WVN47896.1]
  V2E43_18450 [WVN47363.1]
  V2E43_15700 [WVN44293.1]
CE4
  V2E43_09590 (PuuE) [WVN43146.1]
CE4+GH153
  V2E43_20195 (PgaB) [WVN47682.1]
CE9
  V2E43_14135 (NagA) [WVN43990.1]
CE11
  V2E43_02520 (LpxC) [WVN45798.1]
CBM32
  V2E43_17750 [WVN47234.1]
CBM48+GH13
  V2E43_27510 (TreZ) [WVN47938.1]
  V2E43_27505 (GlgX) [WVN47937.1]
CBM50
  V2E43_09150 (LysM) [WVN43065.1]
  V2E43_06465 [WVN45516.1]
  V2E43_08845 [WVN43007.1]
  V2E43_19015 [WVN47463.1]
  V2E43_22375 [WVN46195.1]
CBMnc+GH13
  V2E43_27500 (GlgB) [WVN47936.1]